# Protein modification > phosphorylation > CMGC protein kinase superfamily > CDK protein kinase families > protein kinase (CDKE/CDK8)

Organism: Citrus clementina
Source: MapMan bin assignment (PLAZA 5.0)

Genes assigned to this bin (1):
- LOC18047474 (cyclin-dependent kinase E-1)

Identifier: 18.4.3.1.5
Parent bin: Protein modification > phosphorylation > CMGC protein kinase superfamily > CDK protein kinase families
